# Hippo signaling pathway - multiple species - Sinocyclocheilus rhinocerous
KEGG pathway srx04392
Organism: Sinocyclocheilus rhinocerous (Eukaryotes > Animals > Fishes > Cypriniformes)
Projected from a reference pathway through KEGG orthologs, so not all of it need apply to this organism.
Class: Environmental Information Processing > Signal transduction

Hippo signaling pathways control diverse aspects of cell proliferation, survival, and morphogenesis in eukaryotes. The core organization of these networks is conserved over a billion years of evolution, with related forms described in animals and fungi. In Drosophila and mammals, Hippo/MST co-operate with Mats/Mob1 and Salvador/WW45 to activate Warts/LATS, which negatively regulates Yorkie/YAP. Yorkie/YAP interact with Scalloped/TEAD to promote gene transcriptions and control organ size through the balance between cell proliferation and apoptosis. In C. elegans, WTS-1 YAP-1 EGL-44 axis is conserved and regulates thermotolerance and healthy lifespan. In S. cerevisiae, the LATS-related Dbf2 or Dbf20 kinase in complex with Mob1 controls mitotic exit and cytokinesis, and the Hippo/MST family of kinases, STE-20, modulates Tec1, the putative yeast TEAD ortholog.

## Interactions and regulation (reference wiring, genes placed by orthology)
  dchs2 group (dchs2, 107718741 [DCHS1_2], 107720538 [DCHS1_2], 107720629 [DCHS1_2], 107752741 [DCHS1_2]) indirectly activates nf2a/nf2b/107715353 [NF2].
  fat4 group (fat4, 107717300 [FAT4], 107746699 [FAT4], 107757384 [FAT4]) indirectly activates nf2a/nf2b/107715353 [NF2].
  107731422 [CSNK1E]/107734231 [CSNK1E] indirectly activates nf2a/nf2b/107715353 [NF2].
  107708653 [RASSF2_4]/107757153 [RASSF2_4] inhibits stk3/107710087 [STK3].
  stk3/107710087 [STK3] activates lats1 group (lats1, 107712271 [LATS1_2], 107724484 [LATS1_2], 107742997 [LATS1_2]) and mob1a/107746863 [MOB1] by phosphorylation.
  lats1 group inhibits 107746561 [YAP1]/107758259 [YAP1] by phosphorylation.
  ajuba/107753931 [AJUBA] inhibits lats1 group.
  107746561 [YAP1]/107758259 [YAP1] binds 107707383 [TEAD] group (107707383 [TEAD], 107707482 [TEAD], 107709923 [TEAD], 107724511 [TEAD], 107724646 [TEAD], 107727083 [TEAD], 107744369 [TEAD], 107745571 [TEAD], 107745922 [TEAD], 107746506 [TEAD]).
  dchs2 group indirectly activates nf2a/nf2b/107715353 [NF2].
  fat4 group indirectly activates nf2a/nf2b/107715353 [NF2].
  107731422 [CSNK1E]/107734231 [CSNK1E] indirectly activates nf2a/nf2b/107715353 [NF2].
  lats1 group inhibits 107746561 [YAP1]/107758259 [YAP1].
  pak1 indirectly activates 107707383 [TEAD] group.

## Genes
  pak1 (107735921): serine/threonine-protein kinase PAK 1-like [K04409; EC 2.7.11.1]
  107710087: serine/threonine-protein kinase 3-like [K04412]
  stk3 (107724280): serine/threonine-protein kinase 3 [K04412]
  mob1a (107739988): MOB kinase activator 1A [K06685]
  107746863: MOB kinase activator 1B-like [K06685]
  107712271: serine/threonine-protein kinase LATS2-like isoform X1 [K08791; EC 2.7.11.1]
  107724484: serine/threonine-protein kinase LATS2-like [K08791; EC 2.7.11.1]
  lats1 (107731513): serine/threonine-protein kinase LATS1 [K08791; EC 2.7.11.1]
  107742997: serine/threonine-protein kinase LATS1-like [K08791; EC 2.7.11.1]
  107731422: casein kinase I-like [K08960; EC 2.7.11.1]
  107734231: casein kinase I-like [K08960; EC 2.7.11.1]
  107707383: transcriptional enhancer factor TEF-5-like isoform X1 [K09448]
  107707482: transcriptional enhancer factor TEF-1 [K09448]
  107709923: transcriptional enhancer factor TEF-1-like [K09448]
  107724511: transcriptional enhancer factor TEF-5-like [K09448]
  107724646: transcriptional enhancer factor TEF-3-like [K09448]
  107727083: transcriptional enhancer factor TEF-1-like [K09448]
  107744369: transcriptional enhancer factor TEF-5-like isoform X1 [K09448]
  107745571: transcriptional enhancer factor TEF-3-like [K09448]
  107745922: transcriptional enhancer factor TEF-1-like [K09448]
  107746506: transcriptional enhancer factor TEF-5-like isoform X1 [K09448]
  107708653: ras association domain-containing protein 2-like [K09851]
  107757153: ras association domain-containing protein 4-like isoform X1 [K09851]
  107718741: protocadherin-16-like [K16507]
  107720538: protocadherin-16-like [K16507]
  107720629: protocadherin-16-like [K16507]
  dchs2 (107745868): protocadherin-23 [K16507]
  107752741: protocadherin-16-like [K16507]
  fat4 (107712913): LOW QUALITY PROTEIN: protocadherin Fat 4 [K16669]
  107717300: protocadherin Fat 4-like [K16669]
  107746699: protocadherin Fat 4-like [K16669]
  107757384: protocadherin Fat 4-like [K16669]
  ajuba (107742277): LIM domain-containing protein ajuba [K16682]
  107753931: LIM domain-containing protein ajuba-like [K16682]
  107715353: merlin-like [K16684]
  nf2a (107726729): merlin-like [K16684]
  nf2b (107756147): merlin-like [K16684]
  107746561: transcriptional coactivator YAP1 isoform X1 [K16687]
  107758259: transcriptional coactivator YAP1-like isoform X1 [K16687]
